Organism: Tarenaya hassleriana
Source: MapMan bin assignment (PLAZA 5.0)

Response regulator kinase (2):
THA.LOC104808324, THA.LOC104813866

Transcription factor (4):
THA.LOC104809320, THA.LOC104815171, THA.LOC104813049, THA.LOC104806445

MapMan bin: Nutrient uptake > nitrogen assimilation > nitrate uptake system > nitrate-CPK-NLP signalling network
Identifier: 25.1.2.4
Parent bin: Nutrient uptake > nitrogen assimilation > nitrate uptake system
Child terms with annotated genes: Nutrient uptake > nitrogen assimilation > nitrate uptake system > nitrate-CPK-NLP signalling network > nitrate response regulator kinase (CPK10/30) (2); Nutrient uptake > nitrogen assimilation > nitrate uptake system > nitrate-CPK-NLP signalling network > transcription factor (NLP6/7) (4)
